# Calcium signaling pathway - Mauremys reevesii (Reeves's turtle)
KEGG pathway mrv04020
Organism: Mauremys reevesii (Reeves's turtle) (Eukaryotes > Animals > Reptiles > Testudines)
The steps and any description are KEGG's general ones. This genome's genes are matched to them by orthology.
Class: Environmental Information Processing > Signal transduction

Interactions and regulation (reference wiring, genes placed by orthology):
* SLC8A2 group (SLC8A2, SLC8A1, SLC8A3, 120408929 [SLC8A]) is linked to Sodium cation and Calcium cation (relation type not given).
* Calcium cation is linked to PLCD4/PLCD3/PLCD1 and MCU (relation type not given).
* PLCD4/PLCD3/PLCD1 is linked to ITPR1/ITPR2/ITPR3 via D-myo-Inositol 1,4,5-trisphosphate.
* PLCD4/PLCD3/PLCD1 is linked to PRKCA/PRKCB/PRKCG via Diacylglycerol.
* ITPR1/ITPR2/ITPR3 is linked to Calcium cation (relation type not given).
* PRKCA/PRKCB/PRKCG is linked to Calcium cation (relation type not given).
* CHRM1 group (CHRM1, CHRM3, CHRM5, ADRB1, ADRB2, ADRB3, DRD1, HRH2, HTR4, HTR5A, HTR6, HTR7, ADORA2A, ADORA2B, DRD5, 120405921 [HRH2], LOC120374313, 120406432 [HTR7], LOC120390116, 120398802 [DRD5]) activates GNAS/GNAL.
* GNAS/GNAL activates ADCY1 group (ADCY1, ADCY2, ADCY3, ADCY4, ADCY7, ADCY8, ADCY9).
* ADCY1 group is linked to PRKACB group (PRKACB, LOC120391063, LOC120391064, LOC120391216, LOC120404799) via 3',5'-Cyclic AMP.
* PRKACB group inhibits PLN by phosphorylation.
* PLN inhibits ATP2A2/ATP2A3/ATP2A1.
* ATP2A2/ATP2A3/ATP2A1 is linked to Calcium cation (relation type not given).
* ATP2B2 group (ATP2B2, ATP2B1, ATP2B3, ATP2B4) is linked to Calcium cation (relation type not given).
* STIM1/STIM2 activates ORAI1/ORAI2/ORAI3.
* ORAI1/ORAI2/ORAI3 is linked to Calcium cation (relation type not given).
* SLN inhibits ATP2A2/ATP2A3/ATP2A1.
* The complex of VDAC1/VDAC2/VDAC3 + PPIF + SLC25A5 group (SLC25A5, SLC25A6, SLC25A4, SLC25A31) is linked to Calcium cation (relation type not given).
* TNNC1/TNNC2 is linked to Calcium cation (relation type not given).
* CACNA1C group (CACNA1C, CACNA1D, CACNA1F, CACNA1S) is linked to Calcium cation (relation type not given).
* CACNA1C group activates RYR1/RYR2/RYR3.
* RYR1/RYR2/RYR3 is linked to Calcium cation (relation type not given).
* CACNA1A/CACNA1B/CACNA1E is linked to Calcium cation (relation type not given).
* CACNA1H/CACNA1I/120383191 [CACNA1G] is linked to Calcium cation (relation type not given).
* GRIN1 group (GRIN1, GRIN2A, GRIN2B, GRIN2C, GRIN2D, GRIN3A, GRIN3B, P2RX2, P2RX3, P2RX5, LOC120373565, LOC120407331) is linked to Calcium cation (relation type not given).
* HRC binds TRDN.
* HRC binds ATP2A2/ATP2A3/ATP2A1.
* PHKG1 group (PHKG1, PHKG2, PHKA1, PHKB, PHKA2) binds CALML4 group (CALML4, CALML6, CALM3, CALM2, CALM1, LOC120380178, LOC120395373, LOC120409336).
* CALML4 group activates MYLK group (MYLK, MYLK2, MYLK3, MYLK4), PDE1B/PDE1C/LOC120374419 and ADCY1/ADCY3/ADCY8.
* CALML4 group is linked to Calcium cation (relation type not given).
* CALML4 group binds NOS1/NOS2/NOS3.
* PPP3CB/PPP3CC/PPP3CA binds CALML4 group.
* PPP3CB/PPP3CC/PPP3CA activates NFATC1 group (NFATC1, NFATC2, NFATC3, NFATC4) and TFEB by dephosphorylation.
* CAMK1D group (CAMK1D, CAMK1G, CAMK1, CAMK2G, CAMK2A, CAMK2B, CAMK2D, CAMK4, 120391518 [CAMK4]) binds CALML4 group.
* EGF group (EGF, TGFA, PDGFA, PDGFB, PDGFD, PDGFC, FGF1, FGF2, FGF18, FGF16, FGF7, FGF22, FGF9, FGF17, FGF4, FGF3, FGF6, FGF5, FGF20, FGF10, FGF8, FGF19, FGF21, FGF23, VEGFA, VEGFB, VEGFD, VEGFC, NGF, HGF, MST1, GDNF, LOC120406438) activates EGFR group (EGFR, ERBB2, ERBB3, ERBB4, PDGFRA, PDGFRB, FGFR1, FGFR2, FGFR3, FGFR4, FLT1, FLT4, KDR, NTRK1, NTRK2, NTRK3, MET, MST1R, RET, LOC120375536, LOC120375538, LOC120375622, 120371478 [FLT1]).
* EGFR group activates PLCG1 group (PLCG1, PLCG2, LOC120395123, LOC120398927).
* PLCG1 group is linked to ITPR1/ITPR2/ITPR3 via D-myo-Inositol 1,4,5-trisphosphate.
* PLCG1 group is linked to PRKCA/PRKCB/PRKCG via Diacylglycerol.
* F2R group (F2R, BDKRB1, BDKRB2, CHRM1, CHRM2, CHRM3, ADRA1A, ADRA1B, ADRA1D, HRH1, HTR2B, HTR2C, HTR2A, AGTR1, GRPR, CCKAR, CCKBR, CXCR4, EDNRA, EDNRB, NTSR1, TACR1, TACR2, TACR3, AVPR1A, AVPR1B, OXTR, PTGER1, PTGER3, PTGFR, TBXA2R, PTAFR, TRHR, LTB4R2, CYSLTR1, CYSLTR2, GRM1, GRM5, 120371669 [EDNRB], LOC120409104, LOC120379853, LOC120384778) activates GNA11 group (GNA11, GNA15, 120408086 [GNAQ], 120407850 [GNA14]).
* GNA11 group activates PLCB4 group (PLCB4, PLCB1, PLCB2, PLCB3).
* PLCB4 group is linked to ITPR1/ITPR2/ITPR3 via D-myo-Inositol 1,4,5-trisphosphate.
* PLCB4 group is linked to PRKCA/PRKCB/PRKCG via Diacylglycerol.
* 120392894 [TRAV] activates PLCG1 group.
* LOC120380730 group (LOC120380730, LOC120380800, LOC120380831, 120380857 [IGH]) activates PLCG1 group.
* PLCE1 is linked to ITPR1/ITPR2/ITPR3 via D-myo-Inositol 1,4,5-trisphosphate.
* PLCE1 is linked to PRKCA/PRKCB/PRKCG via Diacylglycerol.
* PLCE1 is linked to 3',5'-Cyclic AMP (relation type not given).
* PLCZ1 is linked to ITPR1/ITPR2/ITPR3 via D-myo-Inositol 1,4,5-trisphosphate.
* PLCZ1 is linked to PRKCA/PRKCB/PRKCG via Diacylglycerol.
* CASQ1/CASQ2 binds the complex of TRDN + ASPH + RYR1/RYR2/RYR3.
* PTK2B is linked to Calcium cation (relation type not given).
* 120405963 [CD38] is linked to RYR1/RYR2/RYR3 via Cyclic ADP-ribose.
* 120405963 [CD38] is linked to ATP and NADH (relation type not given).
* 120405963 [CD38] is linked to TPCN1/TPCN2 via Nicotinic acid adenine dinucleotide phosphate.
* TPCN1/TPCN2 is linked to Calcium cation (relation type not given).
* SPHK1/SPHK2 is linked to Sphingosine 1-phosphate (relation type not given).
* 1-Phosphatidyl-1D-myo-inositol 3,5-bisphosphate is linked to TPCN1/TPCN2 and MCOLN1/MCOLN2/MCOLN3 (relation type not given).
* MCOLN1/MCOLN2/MCOLN3 is linked to Calcium cation (relation type not given).
* ITPKC/ITPKB/ITPKA is linked to Calcium cation (relation type not given).

Genes:
* ASPH (120397066): aspartate beta-hydroxylase [K00476; EC 1.14.11.16]
* PHKG1 (120387084): phosphorylase b kinase gamma catalytic chain, skeletal muscle/heart isoform [K00871; EC 2.7.11.19]
* PHKG2 (120403179): phosphorylase b kinase gamma catalytic chain, liver/testis isoform [K00871; EC 2.7.11.19]
* MYLK (120374867): myosin light chain kinase, smooth muscle isoform X1 [K00907; EC 2.7.11.18]
* MYLK2 (120380179): myosin light chain kinase 2, skeletal/cardiac muscle [K00907; EC 2.7.11.18]
* MYLK3 (120384598): myosin light chain kinase 3 isoform X1 [K00907; EC 2.7.11.18]
* MYLK4 (120397649): myosin light chain kinase family member 4 [K00907; EC 2.7.11.18]
* ITPKC (120388792): 1D-myo-inositol-triphosphate 3-kinase [K00911; EC 2.7.1.127]
* ITPKB (120401856): 1D-myo-inositol-triphosphate 3-kinase [K00911; EC 2.7.1.127]
* ITPKA (120405032): 1D-myo-inositol-triphosphate 3-kinase [K00911; EC 2.7.1.127]
* PLCG1 (120380808): 1-phosphatidylinositol 4,5-bisphosphate phosphodiesterase gamma-1 isoform X1 [K01116; EC 3.1.4.11]
* LOC120395123 (120395123): 1-phosphatidylinositol 4,5-bisphosphate phosphodiesterase gamma-1-like [K01116; EC 3.1.4.11]
* LOC120398927 (120398927): 1-phosphatidylinositol 4,5-bisphosphate phosphodiesterase gamma-1-like isoform X1 [K01116; EC 3.1.4.11]
* 120405963: ADP-ribosyl cyclase/cyclic ADP-ribose hydrolase 1-like isoform X1 [K01242; EC 3.2.2.6, 2.4.99.20]
* CALML4 (120373780): calmodulin-like protein 4 isoform X1 [K02183]
* LOC120380178 (120380178): neo-calmodulin-like [K02183]
* CALML6 (120387867): calmodulin-like protein 6 isoform X1 [K02183]
* CALM3 (120388650): calmodulin-3 [K02183]
* LOC120395373 (120395373): neo-calmodulin-like [K02183]
* CALM2 (120400752): calmodulin-2 isoform X1 [K02183]
* CALM1 (120404194): calmodulin-1 isoform X1 [K02183]
* LOC120409336 (120409336): calmodulin-1 [K02183]
* NGF (120402881): beta-nerve growth factor [K02582]
* PRKCA (120383347): protein kinase C alpha type isoform X1 [K02677; EC 2.7.11.13]
* NTRK1 (120390665): high affinity nerve growth factor receptor isoform X1 [K03176; EC 2.7.10.1]
* F2R (120408061): coagulation factor II (thrombin) receptor [K03914]
* BDKRB1 (120403258): bradykinin receptor B1 [K03915]
* BDKRB2 (120405221): bradykinin receptor B2 [K03916]
* CHRM1 (120368987): muscarinic acetylcholine receptor M1 [K04129]
* CHRM2 (120370417): muscarinic acetylcholine receptor M2 [K04130]
* CHRM3 (120399956): muscarinic acetylcholine receptor M3 [K04131]
* CHRM5 (120404712): muscarinic acetylcholine receptor M5 [K04133]
* ADRA1A (120396671): adrenergic receptor alpha-1A [K04135]
* ADRA1B (120370611): adrenergic receptor alpha-1B [K04136]
* ADRA1D (120406544): adrenergic receptor alpha-1D [K04137]
* ADRB1 (120408953): adrenergic receptor beta-1 [K04141]
* ADRB2 (120370312): adrenergic receptor beta-2 [K04142]
* ADRB3 (120398796): adrenergic receptor beta-3 [K04143]
* DRD1 (120370566): dopamine receptor D1 [K04144]
* HRH1 (120369184): histamine receptor H1 [K04149]
* HRH2 (120371145): histamine receptor H2 [K04150]
* 120405921: histamine receptor H2 [K04150]
* HTR2B (120371916): 5-hydroxytryptamine receptor 2 [K04157]
* HTR2C (120372000): 5-hydroxytryptamine receptor 2 [K04157]
* HTR2A (120397725): 5-hydroxytryptamine receptor 2 [K04157]
* HTR4 (120371152): 5-hydroxytryptamine receptor 4 [K04160]
* LOC120374313 (120374313): 5-hydroxytryptamine receptor 5 [K04161]
* HTR5A (120398298): 5-hydroxytryptamine receptor 5 [K04161]
* HTR6 (120388048): 5-hydroxytryptamine receptor 6 [K04162]
* HTR7 (120369465): 5-hydroxytryptamine receptor 7 [K04163]
* 120406432: 5-hydroxytryptamine receptor 7 [K04163]
* AGTR1 (120372100): type-1 angiotensin II receptor [K04166]
* GRPR (120392300): gastrin-releasing peptide receptor [K04169]
* CXCR4 (120374244): C-X-C chemokine receptor type 4 [K04189]
* CCKAR (120406857): cholecystokinin A receptor [K04194]
* CCKBR (120396514): cholecystokinin B receptor [K04195]
* EDNRA (120406123): endothelin receptor type A [K04197]
* 120371669: endothelin receptor type B [K04198]
* EDNRB (120391597): endothelin receptor type B [K04198]
* NTSR1 (120380964): neurotensin receptor 1 [K04211]
* LOC120409104 (120409104): neurotensin receptor 1 [K04211]
* TACR1 (120397399): tachykinin receptor 1 [K04222]
* TACR2 (120368891): tachykinin receptor 2 [K04223]
* TACR3 (120405657): tachykinin receptor 3 [K04224]
* AVPR1A (120397147): arginine vasopressin receptor 1A [K04226]
* AVPR1B (120404015): arginine vasopressin receptor 1B [K04227]
* OXTR (120368922): oxytocin receptor [K04229]
* PTGER1 (120391397): prostaglandin E receptor 1 [K04258]
* PTGER3 (120369851): prostaglandin E receptor 3 [K04260]
* PTGFR (120369709): prostaglandin F receptor [K04262]
* TBXA2R (120391542): thromboxane A2 receptor [K04264]
* ADORA2A (120386483): adenosine receptor A2a [K04266]
* LOC120390116 (120390116): adenosine receptor A2a [K04266]
* ADORA2B (120387233): adenosine receptor A2b [K04267]
* PTAFR (120389359): platelet-activating factor receptor [K04279]
* LOC120379853 (120379853): thyrotropin-releasing hormone receptor [K04282]
* LOC120384778 (120384778): thyrotropin-releasing hormone receptor [K04282]
* TRHR (120398667): thyrotropin-releasing hormone receptor [K04282]
* LTB4R2 (120380956): leukotriene B4 receptor 2 [K04297]
* CYSLTR1 (120371418): cysteinyl leukotriene receptor 1 [K04322]
* CYSLTR2 (120395577): cysteinyl leukotriene receptor 2 [K04323]
* CACNA1A (120390882): voltage-dependent P/Q-type calcium channel subunit alpha-1A isoform X1 [K04344]
* PRKACB (120369997): cAMP-dependent protein kinase catalytic subunit beta isoform X1 [K04345; EC 2.7.11.11]
* LOC120391063 (120391063): cAMP-dependent protein kinase catalytic subunit alpha-like [K04345; EC 2.7.11.11]
* LOC120391064 (120391064): cAMP-dependent protein kinase catalytic subunit alpha [K04345; EC 2.7.11.11]
* LOC120391216 (120391216): cAMP-dependent protein kinase catalytic subunit alpha-like [K04345; EC 2.7.11.11]
* LOC120404799 (120404799): cAMP-dependent protein kinase catalytic subunit alpha-like [K04345; EC 2.7.11.11]
* PPP3CB (120368549): serine/threonine-protein phosphatase 2B catalytic subunit beta isoform isoform X1 [K04348; EC 3.1.3.16]
* PPP3CC (120397556): serine/threonine-protein phosphatase 2B catalytic subunit gamma isoform isoform X1 [K04348; EC 3.1.3.16]
* PPP3CA (120406317): serine/threonine-protein phosphatase 2B catalytic subunit alpha isoform isoform X1 [K04348; EC 3.1.3.16]
* EGF (120407021): pro-epidermal growth factor isoform X1 [K04357]
* FGF18 (120370461): fibroblast growth factor 18 isoform X1 [K04358]
* FGF16 (120372642): fibroblast growth factor 16 [K04358]
* FGF7 (120372905): fibroblast growth factor 7 isoform X1 [K04358]
* FGF22 (120391801): fibroblast growth factor 22 isoform X1 [K04358]
* FGF9 (120395461): fibroblast growth factor 9 [K04358]
* FGF17 (120397095): fibroblast growth factor 17 [K04358]
* FGF4 (120404612): fibroblast growth factor 4 [K04358]
* FGF3 (120404940): fibroblast growth factor 3 [K04358]
* FGF6 (120405310): fibroblast growth factor 6 [K04358]
* LOC120406438 (120406438): fibroblast growth factor 18-like isoform X1 [K04358]
* FGF5 (120406518): fibroblast growth factor 5 isoform X1 [K04358]
* FGF20 (120406582): fibroblast growth factor 20 [K04358]
* FGF10 (120407440): fibroblast growth factor 10 [K04358]
* FGF8 (120408993): fibroblast growth factor 8 isoform X1 [K04358]
* PDGFA (120373866): platelet-derived growth factor subunit A isoform X1 [K04359]
* NTRK2 (120407553): BDNF/NT-3 growth factors receptor isoform X1 [K04360; EC 2.7.10.1]
* EGFR (120397061): epidermal growth factor receptor isoform X1 [K04361; EC 2.7.10.1]
* FGFR1 (120397459): fibroblast growth factor receptor 1 isoform X1 [K04362; EC 2.7.10.1]
* PDGFRA (120407146): platelet-derived growth factor receptor alpha isoform X1 [K04363; EC 2.7.10.1]
* NFATC1 (120398167): nuclear factor of activated T-cells, cytoplasmic 1 isoform X1 [K04446]
* CAMK2G (120368697): calcium/calmodulin-dependent protein kinase type II subunit gamma isoform X1 [K04515; EC 2.7.11.17]
* CAMK2A (120369938): calcium/calmodulin-dependent protein kinase type II subunit alpha isoform X1 [K04515; EC 2.7.11.17]
* CAMK2B (120396927): calcium/calmodulin-dependent protein kinase type II subunit beta isoform X1 [K04515; EC 2.7.11.17]
* CAMK2D (120405867): calcium/calmodulin-dependent protein kinase type II subunit delta isoform X1 [K04515; EC 2.7.11.17]
* GRM1 (120402034): metabotropic glutamate receptor 1 [K04603]
* GRM5 (120383806): metabotropic glutamate receptor 5 [K04604]
* GNAS (120380328): guanine nucleotide-binding protein G(s) subunit alpha isoform X1 [K04632]
* GNAL (120398919): guanine nucleotide-binding protein G(olf) subunit alpha [K04633]
* 120408086: guanine nucleotide-binding protein G(q) subunit alpha [K04634]
* GNA11 (120391557): guanine nucleotide-binding protein subunit alpha-11 isoform X1 [K04635]
* 120407850: guanine nucleotide-binding protein subunit alpha-14 [K04636]
* GNA15 (120391556): guanine nucleotide-binding protein subunit alpha-15 [K04637]
* SPHK1 (120382966): sphingosine kinase 1 isoform X1 [K04718; EC 2.7.1.91]
* SPHK2 (120388658): sphingosine kinase 2 isoform X1 [K04718; EC 2.7.1.91]
* LOC120373565 (120373565): nicotinic acetylcholine receptor alpha-7 [K04809]
* LOC120407331 (120407331): nicotinic acetylcholine receptor alpha-7 [K04809]
* CACNA1B (120386663): voltage-dependent N-type calcium channel subunit alpha-1B [K04849]
* CACNA1C (120408934): voltage-dependent L-type calcium channel subunit alpha-1C isoform X1 [K04850]
* CACNA1D (120409125): voltage-dependent L-type calcium channel subunit alpha-1D isoform X1 [K04851]
* CACNA1E (120369933): voltage-dependent R-type calcium channel subunit alpha-1E isoform X1 [K04852]
* CACNA1F (120388192): LOW QUALITY PROTEIN: voltage-dependent L-type calcium channel subunit alpha-1F [K04853]
* 120383191: voltage-dependent T-type calcium channel subunit alpha-1G-like isoform X1 [K04854]
* CACNA1H (120373013): voltage-dependent T-type calcium channel subunit alpha-1H isoform X1 [K04855]
* CACNA1I (120372145): voltage-dependent T-type calcium channel subunit alpha-1I [K04856]
* CACNA1S (120403655): voltage-dependent L-type calcium channel subunit alpha-1S isoform X1 [K04857]
* ITPR1 (120409030): inositol 1,4,5-trisphosphate receptor type 1 isoform X1 [K04958]
* ITPR2 (120407194): inositol 1,4,5-trisphosphate receptor type 2 isoform X1 [K04959]
* ITPR3 (120403535): inositol 1,4,5-trisphosphate receptor type 3 isoform X1 [K04960]
* RYR1 (120388242): LOW QUALITY PROTEIN: ryanodine receptor 1 [K04961]
* RYR2 (120400545): ryanodine receptor 2 [K04962]
* RYR3 (120404167): LOW QUALITY PROTEIN: ryanodine receptor 3 [K04963]
* MCOLN1 (120391010): mucolipin 1 [K04992]
* MCOLN2 (120370709): mucolipin 2 [K04993]
* MCOLN3 (120370953): mucolipin 3 [K04994]
* ERBB2 (120392163): receptor tyrosine-protein kinase erbB-2 [K05083; EC 2.7.10.1]
* ERBB3 (120390926): receptor tyrosine-protein kinase erbB-3 [K05084; EC 2.7.10.1]
* ERBB4 (120374435): receptor tyrosine-protein kinase erbB-4 isoform X1 [K05085; EC 2.7.10.1]
* PDGFRB (120369946): platelet-derived growth factor receptor beta isoform X1 [K05089; EC 2.7.10.1]
* FGFR2 (120368575): fibroblast growth factor receptor 2 isoform X1 [K05093; EC 2.7.10.1]
* LOC120375536 (120375536): fibroblast growth factor receptor 3-like isoform X1 [K05094; EC 2.7.10.1]
* LOC120375538 (120375538): fibroblast growth factor receptor 3-like [K05094; EC 2.7.10.1]
* LOC120375622 (120375622): fibroblast growth factor receptor 3-like [K05094; EC 2.7.10.1]
* FGFR3 (120406018): fibroblast growth factor receptor 3 isoform X1 [K05094; EC 2.7.10.1]
* FGFR4 (120370519): fibroblast growth factor receptor 4 isoform X1 [K05095; EC 2.7.10.1]
* 120371478: vascular endothelial growth factor receptor kdr-like isoform X1 [K05096; EC 2.7.10.1]
* FLT1 (120383535): vascular endothelial growth factor receptor 1 isoform X1 [K05096; EC 2.7.10.1]
* FLT4 (120370388): vascular endothelial growth factor receptor 3 isoform X1 [K05097; EC 2.7.10.1]
* KDR (120406892): vascular endothelial growth factor receptor 2 isoform X1 [K05098; EC 2.7.10.1]
* MET (120387625): hepatocyte growth factor receptor isoform X1 [K05099; EC 2.7.10.1]
* MST1R (120368558): macrophage-stimulating protein receptor isoform X1 [K05100; EC 2.7.10.1]
* NTRK3 (120373237): NT-3 growth factor receptor isoform X1 [K05101; EC 2.7.10.1]
* RET (120369304): proto-oncogene tyrosine-protein kinase receptor Ret isoform X1 [K05126; EC 2.7.10.1]
* GRIN1 (120386779): glutamate receptor ionotropic, NMDA 1 [K05208]
* GRIN2A (120373773): glutamate receptor ionotropic, NMDA 2A [K05209]
* GRIN2B (120373826): glutamate receptor ionotropic, NMDA 2B [K05210]
* GRIN2C (120383716): glutamate receptor ionotropic, NMDA 2C [K05211]
* GRIN2D (120388457): glutamate receptor ionotropic, NMDA 2D [K05212]
* GRIN3A (120407368): glutamate receptor ionotropic, NMDA 3A [K05213]
* GRIN3B (120391684): glutamate receptor ionotropic, NMDA 3B [K05214]
* P2RX2 (120386187): P2X purinoceptor 2 [K05216]
* P2RX3 (120404459): P2X purinoceptor 3 [K05217]
* P2RX5 (120387176): P2X purinoceptor 5 [K05219]
* VEGFA (120401331): vascular endothelial growth factor A isoform X1 [K05448]
* VEGFB (120408910): vascular endothelial growth factor B isoform X1 [K05448]
* VEGFD (120386782): vascular endothelial growth factor D isoform X1 [K05449]
* VEGFC (120407116): vascular endothelial growth factor C isoform X1 [K05449]
* PDGFD (120368976): platelet-derived growth factor D isoform X1 [K05450]
* PDGFC (120407035): platelet-derived growth factor C [K05450]
* GDNF (120408595): glial cell line-derived neurotrophic factor isoform X1 [K05452]
* HGF (120394336): hepatocyte growth factor isoform X1 [K05460]
* 120398802: dopamine receptor D5 [K05840]
* DRD5 (120405581): dopamine receptor D5 [K05840]
* SLC8A2 (120388155): sodium/calcium exchanger 2 [K05849]
* SLC8A1 (120399934): sodium/calcium exchanger 1 isoform X1 [K05849]
* SLC8A3 (120404915): sodium/calcium exchanger 3 isoform X1 [K05849]
* 120408929: sodium/calcium exchanger 1-like isoform X1 [K05849]
* ATP2B2 (120368583): P-type Ca2+ transporter type 2B [K05850; EC 7.2.2.10]
* ATP2B1 (120376698): P-type Ca2+ transporter type 2B [K05850; EC 7.2.2.10]
* ATP2B3 (120388639): P-type Ca2+ transporter type 2B [K05850; EC 7.2.2.10]
* ATP2B4 (120405258): P-type Ca2+ transporter type 2B [K05850; EC 7.2.2.10]
* PLN (120402288): cardiac phospholamban [K05852]
* ATP2A2 (120386234): P-type Ca2+ transporter type 2A [K05853; EC 7.2.2.10]
* ATP2A3 (120387311): P-type Ca2+ transporter type 2A [K05853; EC 7.2.2.10]
* ATP2A1 (120404952): P-type Ca2+ transporter type 2A [K05853; EC 7.2.2.10]
* PLCD4 (120374741): 1-phosphatidylinositol 4,5-bisphosphate phosphodiesterase delta-4 isoform X1 [K05857; EC 3.1.4.11]
* PLCD3 (120385209): 1-phosphatidylinositol 4,5-bisphosphate phosphodiesterase delta-3 [K05857; EC 3.1.4.11]
* PLCD1 (120398862): 1-phosphatidylinositol 4,5-bisphosphate phosphodiesterase delta-1 isoform X1 [K05857; EC 3.1.4.11]
* PLCB4 (120401080): 1-phosphatidylinositol 4,5-bisphosphate phosphodiesterase beta-4 isoform X1 [K05858; EC 3.1.4.11]
* PLCB1 (120401393): 1-phosphatidylinositol 4,5-bisphosphate phosphodiesterase beta-1 isoform X1 [K05858; EC 3.1.4.11]
* PLCB2 (120403585): 1-phosphatidylinositol 4,5-bisphosphate phosphodiesterase beta-2 isoform X1 [K05858; EC 3.1.4.11]
* PLCB3 (120408928): 1-phosphatidylinositol 4,5-bisphosphate phosphodiesterase beta-3 [K05858; EC 3.1.4.11]
* PLCG2 (120384432): 1-phosphatidylinositol 4,5-bisphosphate phosphodiesterase gamma-2 isoform X1 [K05859; EC 3.1.4.11]
* PLCE1 (120409149): 1-phosphatidylinositol 4,5-bisphosphate phosphodiesterase epsilon-1 isoform X1 [K05860; EC 3.1.4.11]
* PLCZ1 (120408085): 1-phosphatidylinositol 4,5-bisphosphate phosphodiesterase zeta-1 isoform X1 [K05861; EC 3.1.4.11]
* VDAC1 (120370470): voltage-dependent anion-selective channel protein 1 [K05862]
* SLC25A5 (120372510): ADP/ATP translocase 2 [K05863]
* SLC25A6 (120381105): ADP/ATP translocase 3 isoform X1 [K05863]
* SLC25A4 (120406042): ADP/ATP translocase 1 [K05863]
* SLC25A31 (120406375): ADP/ATP translocase 4 isoform X1 [K05863]
* TNNC1 (120409050): troponin C, slow skeletal and cardiac muscles [K05865]
* 120391518: calcium/calmodulin-dependent protein kinase type IV-like [K05869; EC 2.7.11.17]
* CAMK4 (120407698): calcium/calmodulin-dependent protein kinase type IV isoform X1 [K05869; EC 2.7.11.17]
* PTK2B (120400397): protein-tyrosine kinase 2-beta isoform X1 [K05871; EC 2.7.10.2]
* LOC120380730 (120380730): uncharacterized protein LOC120380730 [K06856]
* LOC120380800 (120380800): uncharacterized protein LOC120380800 [K06856]
* LOC120380831 (120380831): immunoglobulin delta heavy chain-like [K06856]
* 120380857: LOW QUALITY PROTEIN: uncharacterized protein LOC120380857 [K06856]
* PHKA1 (120371517): phosphorylase kinase alpha/beta subunit [K07190]
* PHKB (120384732): phosphorylase kinase alpha/beta subunit [K07190]
* PHKA2 (120399395): phosphorylase kinase alpha/beta subunit [K07190]
* ADCY1 (120398088): adenylate cyclase type 1 [K08041; EC 4.6.1.1]
* ADCY2 (120397653): adenylate cyclase type 2 [K08042; EC 4.6.1.1]
* ADCY3 (120401447): adenylate cyclase type 3 isoform X1 [K08043; EC 4.6.1.1]
* ADCY4 (120380361): adenylate cyclase type 4 isoform X1 [K08044; EC 4.6.1.1]
* ADCY7 (120384768): adenylate cyclase type 7 [K08047; EC 4.6.1.1]
* ADCY8 (120399258): adenylate cyclase type 8 [K08048; EC 4.6.1.1]
* ADCY9 (120373164): adenylate cyclase type 9 isoform X1 [K08049; EC 4.6.1.1]
* TGFA (120399018): protransforming growth factor alpha [K08774]
* CAMK1D (120395210): calcium/calmodulin-dependent protein kinase type 1D isoform X1 [K08794; EC 2.7.11.17]
* CAMK1G (120404706): calcium/calmodulin-dependent protein kinase type 1G [K08794; EC 2.7.11.17]
* CAMK1 (120409222): calcium/calmodulin-dependent protein kinase type 1 [K08794; EC 2.7.11.17]
* PPIF (120369185): peptidyl-prolyl isomerase F (cyclophilin D) [K09565; EC 5.2.1.8]
* 120392894: T cell receptor alpha chain V region [K10784]
* TNNC2 (120380643): troponin C, skeletal muscle [K12042]
* NOS1 (120386165): nitric oxide synthase, brain [K13240; EC 1.14.13.39]
* NOS2 (120387127): nitric oxide synthase, inducible [K13241; EC 1.14.13.39]
* NOS3 (120397587): nitric oxide synthase, endothelial isoform X1 [K13242; EC 1.14.13.39]
* LOC120374419 (120374419): calcium/calmodulin-dependent 3',5'-cyclic nucleotide phosphodiesterase 1A-like isoform X1 [K13755; EC 3.1.4.17]
* PDE1B (120391195): calcium/calmodulin-dependent 3',5'-cyclic nucleotide phosphodiesterase 1B isoform X1 [K13755; EC 3.1.4.17]
* PDE1C (120397877): calcium/calmodulin-dependent 3',5'-cyclic nucleotide phosphodiesterase 1C isoform X1 [K13755; EC 3.1.4.17]
* TPCN2 (120404792): two pore calcium channel protein 2 [K14077]
* VDAC2 (120368580): voltage-dependent anion-selective channel protein 2 isoform X1 [K15040]
* VDAC3 (120397042): voltage-dependent anion-selective channel protein 3 isoform X1 [K15041]
* TFEB (120404382): transcription factor EB isoform X1 [K15590]
* ORAI1 (120386215): calcium release-activated calcium channel protein 1 [K16056]
* ORAI2 (120387594): calcium release-activated calcium channel protein 2 [K16057]
* ORAI3 (120403329): calcium release-activated calcium channel protein 3 [K16058]
* STIM1 (120398251): stromal interaction molecule 1 isoform X1 [K16059]
* TPCN1 (120385947): two pore calcium channel protein 1 [K16896]
* NFATC2 (120380543): nuclear factor of activated T-cells, cytoplasmic 2 isoform X1 [K17332]
* NFATC3 (120384851): nuclear factor of activated T-cells, cytoplasmic 3 isoform X1 [K17333]
* NFATC4 (120381150): nuclear factor of activated T-cells, cytoplasmic 4 [K17334]
* PDGFB (120391070): platelet-derived growth factor subunit B isoform X1 [K17386]
* STIM2 (120406577): stromal interaction molecule 2 [K18196]
* FGF1 (120370342): fibroblast growth factor 1 [K18496]
* FGF2 (120406846): fibroblast growth factor 2 [K18497]
* PRKCB (120372765): protein kinase C beta type isoform X1 [K19662; EC 2.7.11.13]
* PRKCG (120388263): protein kinase C gamma type isoform X1 [K19663; EC 2.7.11.13]
* MCU (120369192): calcium uniporter protein, mitochondrial isoform X1 [K20858]
* FGF23 (120405304): fibroblast growth factor 23 [K22428]
* FGF21 (120388352): fibroblast growth factor 21 [K22429]
* FGF19 (120404894): fibroblast growth factor 19 [K22603]
* SLN (120386580): sarcolipin [K22642]
* MST1 (120369495): hepatocyte growth factor-like protein [K23441]
* CASQ2 (120379802): calsequestrin 2 [K23445]
* TRDN (120400280): triadin [K23449]
* HRC (120388480): sarcoplasmic reticulum histidine-rich calcium-binding protein [K23450]
* CASQ1 (120390692): calsequestrin 1 [K23468]
